Pentose phosphate pathway in Hymenobacter lapidarius

Class: Carbohydrate degradation. Proteins placed by automatic annotation (unreviewed entries).

Sub-pathway: D-glyceraldehyde 3-phosphate and beta-D-fructose 6-phosphate from D-ribose 5-phosphate and D-xylulose 5-phosphate (non-oxidative stage)
Step 2 of 3: transaldolase (EC 2.2.1.2). Genes: tal (BEN47_18710, A0A1G1SU82), tal (BEN47_07360, A0A1G1TF02)
  D-sedoheptulose 7-phosphate + D-glyceraldehyde 3-phosphate = D-erythrose 4-phosphate + beta-D-fructose 6-phosphate [RHEA:17053]
